Organism: Martelella endophytica. Proteins placed by automatic annotation (unreviewed entries).

Sub-pathway: L-histidine from 5-phospho-alpha-D-ribose 1-diphosphate
Step 1 of 9: ATP phosphoribosyltransferase (EC 2.4.2.17). Genes: hisG (TM49_11480, A0A0D5LPU8)
  1-(5-phospho-beta-D-ribosyl)-ATP + diphosphate = 5-phospho-alpha-D-ribose 1-diphosphate + ATP [RHEA:18473]
Step 2 of 9: phosphoribosyl-ATP diphosphatase (EC 3.6.1.31). Genes: hisE (TM49_06015, A0A0D5LN40)
  1-(5-phospho-beta-D-ribosyl)-ATP + H2O = 1-(5-phospho-beta-D-ribosyl)-5'-AMP + diphosphate + H(+) [RHEA:22828]
Step 3 of 9: phosphoribosyl-AMP cyclohydrolase (EC 3.5.4.19); phosphoribosyl-ATP diphosphatase (EC 3.6.1.31). Genes: hisI (TM49_20130, A0A0D5LVQ6)
  1-(5-phospho-beta-D-ribosyl)-5'-AMP + H2O = 1-(5-phospho-beta-D-ribosyl)-5-[(5-phospho-beta-D-ribosylamino)methylideneamino]imidazole-4-carboxamide [RHEA:20049]
  1-(5-phospho-beta-D-ribosyl)-ATP + H2O = 1-(5-phospho-beta-D-ribosyl)-5'-AMP + diphosphate + H(+) [RHEA:22828]
Step 4 of 9: 1-(5-phosphoribosyl)-5-[(5-phosphoribosylamino)methylideneamino]imidazole-4-carboxamide isomerase (EC 5.3.1.16). Genes: hisA (TM49_06005, A0A0D5LPT3)
  1-(5-phospho-beta-D-ribosyl)-5-[(5-phospho-beta-D-ribosylamino)methylideneamino]imidazole-4-carboxamide = 5-[(5-phospho-1-deoxy-D-ribulos-1-ylimino)methylamino]-1-(5-phospho-beta-D-ribosyl)imidazole-4-carboxamide [RHEA:15469]
Step 5 of 9: imidazole glycerol-phosphate synthase (EC 4.3.2.10). Genes: hisF (TM49_06010, A0A0D5LMA7)
  5-[(5-phospho-1-deoxy-D-ribulos-1-ylimino)methylamino]-1-(5-phospho-beta-D-ribosyl)imidazole-4-carboxamide + L-glutamine = D-erythro-1-(imidazol-4-yl)glycerol 3-phosphate + 5-amino-1-(5-phospho-beta-D-ribosyl)imidazole-4-carboxamide + L-glutamate + H(+) [RHEA:24793]
Step 5 of 9: imidazole glycerol-phosphate synthase (EC 4.3.2.10); glutaminase (EC 3.5.1.2). Genes: hisH (TM49_06000, A0A0D5LVD9)
  5-[(5-phospho-1-deoxy-D-ribulos-1-ylimino)methylamino]-1-(5-phospho-beta-D-ribosyl)imidazole-4-carboxamide + L-glutamine = D-erythro-1-(imidazol-4-yl)glycerol 3-phosphate + 5-amino-1-(5-phospho-beta-D-ribosyl)imidazole-4-carboxamide + L-glutamate + H(+) [RHEA:24793]
  L-glutamine + H2O = L-glutamate + NH4(+) [RHEA:15889]
Step 6 of 9: imidazoleglycerol-phosphate dehydratase (EC 4.2.1.19). Genes: hisB (TM49_05990, A0A0D5LNI8)
  D-erythro-1-(imidazol-4-yl)glycerol 3-phosphate = 3-(imidazol-4-yl)-2-oxopropyl phosphate + H2O [RHEA:11040]
Step 7 of 9: histidinol-phosphate transaminase (EC 2.6.1.9). Genes: hisC (TM49_20365, A0A0D5LTV3)
  L-histidinol phosphate + 2-oxoglutarate = 3-(imidazol-4-yl)-2-oxopropyl phosphate + L-glutamate [RHEA:23744]
Step 9 of 9: histidinol dehydrogenase (EC 1.1.1.23). Genes: hisD (TM49_20540, A0A0D5LUT8)
  L-histidinol + 2 NAD(+) + H2O = L-histidine + 2 NADH + 3 H(+) [RHEA:20641]

Not placed at a step:
Other members. Genes: hisZ (TM49_11475, A0A0D5LQD0)

Pathway: L-histidine biosynthesis (amino-acid biosynthesis) in Martelella endophytica.
